AGORA2 Bacteroides uniformis ERR2221261: Cell wall biosynthesis
Organism: Bacteroides uniformis ERR2221261
41 reactions and 24 genes.

- N-Acetyl-beta-D-mannosaminyl-1,4-N-acetyl-D- glucosaminyldiphosphoundecaprenol + 45 CDPglycerol ⇌ 45 CMP + 45 H+ + Prenol-45n teichoic acid in the cytosol. CDP-glycerol polyglycerophosphate glycerophosphotransferase, encoded by unknown gene and ERR2221261.contigs.RAST.CDS.3515. MetaNetX MNXR28650.
- 45 D-alanine + 45 ATP + Prenol-45n teichoic acid → 45 AMP + 45 H2O + 45 Diphosphate + Prenol-45n teichoic acid-alanine substituted in the cytosol. D-alanine-polyphosphoribitol ligase, encoded by unknown genes and ERR2221261.contigs.RAST.CDS.3837 and unknown gene. MetaNetX MNXR28649.
- Prenol-45n teichoic acid + 45 UDPglucose ⇌ 45 H+ + Prenol-45n teichoic acid-glucose substituted + 45 UDP in the cytosol. Polyglycerol-phosphate alpha-glucosyltransferase, encoded by ERR2221261.contigs.RAST.CDS.2117. MetaNetX MNXR80491.
- ATP + Ammonium + Undecaprenyl-diphospho-N-acetylmuramoyl-(N-acetylglucosamine)-L-alanyl-D-glutamyl-L-lysyl-D-alanyl-D-alanine → ADP + H+ + phosphate + Undecaprenyl-diphospho-N-acetylmuramoyl-(N-acetylglucosamine)-L-alanyl-D-glutaminyl-L-lysyl-D-alanyl-D-alanine in the cytosol. glutamine synthetase (uaaAgld) (EC 6.3.1.2), encoded by ERR2221261.contigs.RAST.CDS.2003. MetaNetX MNXR83019.
- D-Glucosamine 1-phosphate ⇌ D-Glucosamine 6-phosphate in the cytosol. phosphoglucosamine mutase (EC 5.4.2.10), encoded by ERR2221261.contigs.RAST.CDS.483. MetaNetX MNXR4183.
- dTDP-4-dehydro-6-deoxy-alpha-D-glucose(2-) → dTDP-4-dehydro-6-deoxy-L-mannose(2-) in the cytosol. DTDP-4-Dehydrorhamnose 3, 5-Epimerase (EC 5.1.3.13), encoded by ERR2221261.contigs.RAST.CDS.1483. MetaNetX MNXR74752.
- Myristoyllipoteichoic acid (n=24), linked, unsubstituted + 24 UDPglucose ⇌ 24 H+ + Myristoyllipoteichoic acid (n=24), linked, glucose substituted + 24 UDP in the cytosol. Myristoyl-lipoteichoic acid synthesis n=24 linked glucose substituted, encoded by ERR2221261.contigs.RAST.CDS.2117. MetaNetX MNXR80535.
- Palmitoyllipoteichoic acid (n=24), linked, unsubstituted + 24 UDPglucose ⇌ 24 H+ + Palmitoyllipoteichoic acid (n=24), linked, glucose substituted + 24 UDP in the cytosol. Palmitoyl-lipoteichoic acid synthesis n=24 linked glucose substituted, encoded by ERR2221261.contigs.RAST.CDS.2117. MetaNetX MNXR80534.
- Stearoyllipoteichoic acid (n=24), linked, unsubstituted + 24 UDPglucose ⇌ 24 H+ + Stearoyllipoteichoic acid (n=24), linked, glucose substituted + 24 UDP in the cytosol. Stearoyl-lipoteichoic acsd synthesis n=24 linked glucose substituted, encoded by ERR2221261.contigs.RAST.CDS.2117. MetaNetX MNXR80536.
- Anteisopentadecanoyllipoteichoic acid (n=24), linked, unsubstituted + 24 UDPglucose ⇌ Anteisopentadecanoyllipoteichoic acid (n=24), linked, glucose substituted + 24 H+ + 24 UDP in the cytosol. Anteisopentadecanoyl-lipoteichoic acid synthesis n=24 linked glucose substituted, encoded by ERR2221261.contigs.RAST.CDS.2117. MetaNetX MNXR80541.
- Anteisoheptadecanoyllipoteichoic acid (n=24), linked, unsubstituted + 24 UDPglucose ⇌ Anteisoheptadecanoyllipoteichoic acid (n=24), linked, glucose substituted + 24 H+ + 24 UDP in the cytosol. Anteisoheptadecanoyl-lipoteichoic acid synthesis n=24 linked glucose substituted, encoded by ERR2221261.contigs.RAST.CDS.2117. MetaNetX MNXR80538.
- Isotetradecanoyllipoteichoic acid (n=24), linked, unsubstituted + 24 UDPglucose ⇌ 24 H+ + Isotetradecanoyllipoteichoic acid (n=24), linked, glucose substituted + 24 UDP in the cytosol. Isotetradecanoyl-lipoteichoic acid synthesis n=24 linked glucose substituted, encoded by ERR2221261.contigs.RAST.CDS.2117. MetaNetX MNXR80539.
- Isopentadecanoyllipoteichoic acid (n=24), linked, unsubstituted + 24 UDPglucose ⇌ 24 H+ + Isopentadecanoyllipoteichoic acid (n=24), linked, glucose substituted + 24 UDP in the cytosol. Isopentadecanoyl-lipoteichoic acid synthesis n=24 linked glucose substituted, encoded by ERR2221261.contigs.RAST.CDS.2117. MetaNetX MNXR80540.
- Isohexadecanoyllipoteichoic acid (n=24), linked, unsubstituted + 24 UDPglucose ⇌ 24 H+ + Isohexadecanoyllipoteichoic acid (n=24), linked, glucose substituted + 24 UDP in the cytosol. Isohexadecanoyl-lipoteichoic acid synthesis n=24 linked glucose substituted, encoded by ERR2221261.contigs.RAST.CDS.2117. MetaNetX MNXR80542.
- Isoheptadecanoyllipoteichoic acid (n=24), linked, unsubstituted + 24 UDPglucose ⇌ 24 H+ + Isoheptadecanoyllipoteichoic acid (n=24), linked, glucose substituted + 24 UDP in the cytosol. Isoheptadecanoyl-lipoteichoic acid synthesis n=24 linked glucose substituted, encoded by ERR2221261.contigs.RAST.CDS.2117. MetaNetX MNXR80537.
- Myristoyllipoteichoic acid (n=24), linked, unsubstituted + 24 UDP-N-acetyl-alpha-D-glucosamine(2-) ⇌ 24 H+ + Myristoyllipoteichoic acid (n=24), linked, N-acetyl-D-glucosamine + 24 UDP in the cytosol. myristoyl-lipoteichoic acid synthesis (n=24), linked, N-acetylglucosamine substituted (EC 2.7.8.-), encoded by ERR2221261.contigs.RAST.CDS.3 or ERR2221261.contigs.RAST.CDS.752 or ERR2221261.contigs.RAST.CDS.655 or ERR2221261.contigs.RAST.CDS.1803 or ERR2221261.contigs.RAST.CDS.1361 or ERR2221261.contigs.RAST.CDS.1628. MetaNetX MNXR67455.
- Palmitoyllipoteichoic acid (n=24), linked, unsubstituted + 24 UDP-N-acetyl-alpha-D-glucosamine(2-) ⇌ 24 H+ + Palmitoyllipoteichoic acid (n=24), linked, N-acetyl-D-glucosamine + 24 UDP in the cytosol. palmitoyl-lipoteichoic acid synthesis (n=24), linked, N-acetylglucosamine substituted (EC 2.7.8.-), encoded by ERR2221261.contigs.RAST.CDS.3 or ERR2221261.contigs.RAST.CDS.1361 or ERR2221261.contigs.RAST.CDS.1803 or ERR2221261.contigs.RAST.CDS.752 or ERR2221261.contigs.RAST.CDS.655 or ERR2221261.contigs.RAST.CDS.1628. MetaNetX MNXR67454.
- Stearoyllipoteichoic acid (n=24), linked, unsubstituted + 24 UDP-N-acetyl-alpha-D-glucosamine(2-) ⇌ 24 H+ + Stearoyllipoteichoic acid (n=24), linked, N-acetyl-D-glucosamine + 24 UDP in the cytosol. stearoyl-lipoteichoic acid synthesis (n=24), linked, N-acetylglucosamine substituted (EC 2.7.8.-), encoded by ERR2221261.contigs.RAST.CDS.1628 or ERR2221261.contigs.RAST.CDS.3 or ERR2221261.contigs.RAST.CDS.655 or ERR2221261.contigs.RAST.CDS.752 or ERR2221261.contigs.RAST.CDS.1803 or ERR2221261.contigs.RAST.CDS.1361. MetaNetX MNXR67456.
- Anteisopentadecanoyllipoteichoic acid (n=24), linked, unsubstituted + 24 UDP-N-acetyl-alpha-D-glucosamine(2-) ⇌ Anteisopentadecanoyllipoteichoic acid (n=24), linked, N-acetyl-D-glucosamine + 24 H+ + 24 UDP in the cytosol. anteisopentadecanoyl-lipoteichoic acid synthesis (n=24), linked, N-acetylglucosamine substituted (EC 2.7.8.-), encoded by ERR2221261.contigs.RAST.CDS.3 or ERR2221261.contigs.RAST.CDS.752 or ERR2221261.contigs.RAST.CDS.655 or ERR2221261.contigs.RAST.CDS.1361 or ERR2221261.contigs.RAST.CDS.1803 or ERR2221261.contigs.RAST.CDS.1628. MetaNetX MNXR67461.
- Anteisoheptadecanoyllipoteichoic acid (n=24), linked, unsubstituted + 24 UDP-N-acetyl-alpha-D-glucosamine(2-) ⇌ Anteisoheptadecanoyllipoteichoic acid (n=24), linked, N-acetyl-D-glucosamine + 24 H+ + 24 UDP in the cytosol. anteisoheptadecanoyl-lipoteichoic acid synthesis (n=24), linked, N-acetylglucosamine substituted (EC 2.7.8.-), encoded by ERR2221261.contigs.RAST.CDS.1803 or ERR2221261.contigs.RAST.CDS.1361 or ERR2221261.contigs.RAST.CDS.752 or ERR2221261.contigs.RAST.CDS.655 or ERR2221261.contigs.RAST.CDS.3 or ERR2221261.contigs.RAST.CDS.1628. MetaNetX MNXR67458.
- Isotetradecanoyllipoteichoic acid (n=24), linked, unsubstituted + 24 UDP-N-acetyl-alpha-D-glucosamine(2-) ⇌ 24 H+ + Isotetradecanoyllipoteichoic acid (n=24), linked, N-acetyl-D-glucosamine + 24 UDP in the cytosol. isotetradecanoyl-lipoteichoic acid synthesis (n=24), linked, N-acetylglucosamine substituted (EC 2.7.8.-), encoded by ERR2221261.contigs.RAST.CDS.752 or ERR2221261.contigs.RAST.CDS.655 or ERR2221261.contigs.RAST.CDS.1803 or ERR2221261.contigs.RAST.CDS.1361 or ERR2221261.contigs.RAST.CDS.3 or ERR2221261.contigs.RAST.CDS.1628. MetaNetX MNXR67459.
- Isopentadecanoyllipoteichoic acid (n=24), linked, unsubstituted + 24 UDP-N-acetyl-alpha-D-glucosamine(2-) ⇌ 24 H+ + Isopentadecanoyllipoteichoic acid (n=24), linked, N-acetyl-D-glucosamine + 24 UDP in the cytosol. isopentadecanoyl-lipoteichoic acid synthesis (n=24), linked, N-acetylglucosamine substituted (EC 2.7.8.-), encoded by ERR2221261.contigs.RAST.CDS.1628 or ERR2221261.contigs.RAST.CDS.3 or ERR2221261.contigs.RAST.CDS.1361 or ERR2221261.contigs.RAST.CDS.1803 or ERR2221261.contigs.RAST.CDS.655 or ERR2221261.contigs.RAST.CDS.752. MetaNetX MNXR67460.
- Isohexadecanoyllipoteichoic acid (n=24), linked, unsubstituted + 24 UDP-N-acetyl-alpha-D-glucosamine(2-) ⇌ 24 H+ + Isohexadecanoyllipoteichoic acid (n=24), linked, N-acetyl-D-glucosamine + 24 UDP in the cytosol. isohexadecanoyl-lipoteichoic acid synthesis (n=24), linked, N-acetylglucosamine substituted (EC 2.7.8.-), encoded by ERR2221261.contigs.RAST.CDS.1628 or ERR2221261.contigs.RAST.CDS.752 or ERR2221261.contigs.RAST.CDS.655 or ERR2221261.contigs.RAST.CDS.1803 or ERR2221261.contigs.RAST.CDS.1361 or ERR2221261.contigs.RAST.CDS.3. MetaNetX MNXR67462.
- Isoheptadecanoyllipoteichoic acid (n=24), linked, unsubstituted + 24 UDP-N-acetyl-alpha-D-glucosamine(2-) ⇌ 24 H+ + Isoheptadecanoyllipoteichoic acid (n=24), linked, N-acetyl-D-glucosamine + 24 UDP in the cytosol. isoheptadecanoyl-lipoteichoic acid synthesis (n=24), linked, N-acetylglucosamine substituted (EC 2.7.8.-), encoded by ERR2221261.contigs.RAST.CDS.3 or ERR2221261.contigs.RAST.CDS.752 or ERR2221261.contigs.RAST.CDS.655 or ERR2221261.contigs.RAST.CDS.1361 or ERR2221261.contigs.RAST.CDS.1803 or ERR2221261.contigs.RAST.CDS.1628. MetaNetX MNXR67457.
- 45 UDP-N-acetyl-D-galactosamine(2-) + 45 UDP-D-glucuronate ⇌ 45 H+ + teichuronic acid (GlcA + GalNac, 45 repeating unit) + 45 UDP + 45 UMP in the cytosol. teichuronic acid n=45 unlinked GalNAc-GlcA repeated, encoded by unknown genes and ERR2221261.contigs.RAST.CDS.603 and ERR2221261.contigs.RAST.CDS.3512 and unknown genes. MetaNetX MNXR67395.
- H+ + NADPH + UDP-N-acetyl-3-O-(1-carboxyvinyl)-D-glucosamine → NADP+ + UDP-N-acetylmuramate in the cytosol. UDP-N-acetylenolpyruvoylglucosamine reductase (EC 1.1.1.158), encoded by ERR2221261.contigs.RAST.CDS.2087. MetaNetX MNXR55988.
- L-alanine + ATP + UDP-N-acetylmuramate → ADP + H+ + phosphate + UDP-N-acetylmuramoyl-L-alanine in the cytosol. UDP-N-acetylmuramoyl-L-alanine synthetase (EC 6.3.2.8), encoded by ERR2221261.contigs.RAST.CDS.3972. MetaNetX MNXR55986.
- ATP + D-Glutamate + UDP-N-acetylmuramoyl-L-alanine → ADP + H+ + phosphate + UDP-N-acetylmuramoyl-L-alanyl-D-glutamate in the cytosol. UDP-N-acetylmuramoyl-L-alanyl-D-glutamate synthetase (EC 6.3.2.9), encoded by ERR2221261.contigs.RAST.CDS.3975. MetaNetX MNXR5205.
- meso-2,6-Diaminoheptanedioate + ATP + UDP-N-acetylmuramoyl-L-alanyl-D-glutamate → ADP + H+ + phosphate + UDP-N-acetylmuramoyl-L-alanyl-D-gamma-glutamyl-meso-2,6-diaminopimelate in the cytosol. UDP-N-acetylmuramoyl-L-alanyl-D-glutamyl-meso-2,6-diaminopimelate synthetase (EC 6.3.2.13), encoded by ERR2221261.contigs.RAST.CDS.3977. MetaNetX MNXR5186.
- D-Alanyl-D-alanine + ATP + UDP-N-acetylmuramoyl-L-alanyl-D-gamma-glutamyl-meso-2,6-diaminopimelate → ADP + H+ + phosphate + UDP-N-acetylmuramoyl-L-alanyl-D-glutamyl-meso-2,6-diaminopimeloyl-D-alanyl-D-alanine in the cytosol. UDP-N-acetylmuramoyl-L-alanyl-D-glutamyl-meso-2,6-diaminopimeloyl-D-alanyl-D-alanine synthetase (EC 6.3.2.15), no gene assigned. MetaNetX MNXR5251.
- Undecaprenyl phosphate + UDP-N-acetylmuramoyl-L-alanyl-D-glutamyl-meso-2,6-diaminopimeloyl-D-alanyl-D-alanine → Undecaprenyl-diphospho-N-acetylmuramoyl-L-alanyl-D-glutamyl-meso-2,6-diaminopimeloyl-D-alanyl-D-alanine + UMP in the cytosol. phospho-N-acetylmuramoyl-pentapeptide-transferase (meso-2,6-diaminopimelate) (EC 2.7.8.13), encoded by ERR2221261.contigs.RAST.CDS.3976. MetaNetX MNXR4101.
- UDP-N-acetyl-alpha-D-glucosamine(2-) + Undecaprenyl-diphospho-N-acetylmuramoyl-L-alanyl-D-glutamyl-meso-2,6-diaminopimeloyl-D-alanyl-D-alanine → H+ + Undecaprenyl-diphospho-N-acetylmuramoyl-(N-acetylglucosamine)-L-ala-D-glu-meso-2,6-diaminopimeloyl-D-ala-D-ala + UDP in the cytosol. UDP-N-acetylglucosamine-N-acetylmuramyl-(pentapeptide)pyrophosphoryl-undecaprenol N-acetylglucosamine transferase (EC 2.4.1.227), encoded by ERR2221261.contigs.RAST.CDS.3973. MetaNetX MNXR55985.
- ATP + Ammonium + Undecaprenyl-diphospho-N-acetylmuramoyl-(N-acetylglucosamine)-L-ala-D-glu-meso-2,6-diaminopimeloyl-D-ala-D-ala → ADP + H+ + phosphate + Undecaprenyl-diphospho-N-acetylmuramoyl-(N-acetylglucosamine)-L-alanyl-D-glutaminyl-meso-2,6-diaminopimeloyl-D-alanyl-D-alanine in the cytosol. glutamine synthetase (uaagmda) (EC 6.3.1.2), encoded by ERR2221261.contigs.RAST.CDS.2003. MetaNetX MNXR83021.
- Peptidoglycan polymer (n-1 subunits) + H+ + Undecaprenyl-diphospho-N-acetylmuramoyl-(N-acetylglucosamine)-L-ala-D-glu-meso-2,6-diaminopimeloyl-D-ala-D-ala → Peptidoglycan polymer (n subunits) + CO2 + Undecaprenyl diphosphate in the cytosol. Peptidoglycan subunit synthesis, no gene assigned. MetaNetX MNXR67415.
- H2O + Undecaprenyl diphosphate → H+ + phosphate + Undecaprenyl phosphate in the cytosol. undecaprenyl-diphosphatase (EC 3.6.1.27), encoded by ERR2221261.contigs.RAST.CDS.386. MetaNetX MNXR55989.
- UDP-N-acetyl-alpha-D-glucosamine(2-) + Undecaprenyl phosphate → UMP + Undecaprenyl diphospho N-acetyl-glucosamine in the cytosol. UDP-N-acetylglucosamine:undecaprenylphosphate N-acetylglucosamine -1-phosphate transferase (EC 2.7.8.33), encoded by ERR2221261.contigs.RAST.CDS.3 or ERR2221261.contigs.RAST.CDS.1803 or ERR2221261.contigs.RAST.CDS.1361 or ERR2221261.contigs.RAST.CDS.752 or ERR2221261.contigs.RAST.CDS.655 or ERR2221261.contigs.RAST.CDS.1628. MetaNetX MNXR81467.
- UDP-N-acetylmuramoyl-L-alanyl-gamma-D-glutamyl-L-lysyl-D-alanyl-D-alanine + Undecaprenyl phosphate → Undecaprenyl-diphospho-N-acetylmuramoyl-L-alanyl-gamma-D-glutamyl-L-lysyl-D-alanyl-D-alanine + UMP in the cytosol. phospho-N-acetylmuramoyl-pentapeptide-transferase (gamma-glutamate) (EC 2.7.8.13), encoded by ERR2221261.contigs.RAST.CDS.3976. MetaNetX MNXR55822.
- Undecaprenyl-diphospho-N-acetylmuramoyl-L-alanyl-gamma-D-glutamyl-L-lysyl-D-alanyl-D-alanine + UDP-N-acetyl-alpha-D-glucosamine(2-) → H+ + Undecaprenyl-diphospho-N-acetylmuramoyl-(N-acetylglucosamine)-L-alanyl-gamma-D-glutamyl-L-lysyl-D-alanyl-D-alanine + UDP in the cytosol. UDP-N-acetylglucosamine-N-acetylmuramyl-(pentapeptide)pyrophosphoryl-undecaprenol N-acetylglucosamine transferase (EC 2.4.1.227), encoded by ERR2221261.contigs.RAST.CDS.3973. MetaNetX MNXR55984.
- ATP + Ammonium + Undecaprenyl-diphospho-N-acetylmuramoyl-(N-acetylglucosamine)-L-alanyl-gamma-D-glutamyl-L-lysyl-D-alanyl-D-alanine → ADP + H+ + phosphate + Undecaprenyl-diphospho-N-acetylmuramoyl-(N-acetylglucosamine)-L-alanyl-D-isoglutaminyl-L-lysyl-D-alanyl-D-alanine in the cytosol. glutamine synthetase (uaaGgla) (EC 6.3.1.2), encoded by ERR2221261.contigs.RAST.CDS.2003. MetaNetX MNXR83020.
- Farnesyl diphosphate + 8 Isopentenyl diphosphate → 8 Diphosphate + Undecaprenyl diphosphate in the cytosol. Undecaprenyl diphosphate synthase (EC 2.5.1.31), encoded by ERR2221261.contigs.RAST.CDS.4123 or ERR2221261.contigs.RAST.CDS.3634. MetaNetX MNXR55990.
- 2-Octaprenyl-6-methoxy-1,4-benzoquinone + S-Adenosyl-L-methionine → 2-Octaprenyl-3-methyl-6-methoxy-1,4-benzoquinone + S-Adenosyl-L-homocysteine + H+ in the cytosol. URFGTT (EC 2.1.1.-), encoded by ERR2221261.contigs.RAST.CDS.2451. MetaNetX MNXR56039.